Heme synthesis in Neisseria shayeganii 871
Subsystem of AGORA2 Neisseria shayeganii 871, a genome-scale metabolic model of Neisseria shayeganii 871, version 2.01. It holds 8 reactions and 7 genes.
Reactions are grouped by the subsystem they have in other AGORA2 strains.

reaction | equation | compartment | EC | gene rule | PMID
FCLTc: Ferrochelatase, Cytosol | Fe2+ + Protoporphyrin => 2 H+ + Protoheme | cytoplasm | - | HMPREF9371_RS00970 | -
G1SAT: glutamate-1-semialdehyde aminotransferase | L-Glutamate 1-semialdehyde <=> 5-Amino-4-oxopentanoate | cytoplasm | 5.4.3.8 | HMPREF9371_RS00300 | -
PPBNGS: Porphobilinogen Synthase | 2 5-Amino-4-oxopentanoate => 2 H2O + H+ + Porphobilinogen | cytoplasm | 4.2.1.24 | HMPREF9371_RS09390 | -
HMBS: Hydroxymethylbilane Synthase | H2O + 4 Porphobilinogen => Hydroxymethylbilane + 4 Ammonium | cytoplasm | 2.5.1.61, 4.3.1.8 | HMPREF9371_RS09520 | -
UPP3S: Uroporphyrinogen-Iii Synthase | Hydroxymethylbilane => H2O + Uroporphyrinogen III | cytoplasm | 4.2.1.75 | HMPREF9371_RS04945 | -
UPPDC1: Uroporphyrinogen Decarboxylase (Uroporphyrinogen Iii) | 4 H+ + Uroporphyrinogen III => 4 CO2 + Coproporphyrinogen III | cytoplasm | 4.1.1.37 | HMPREF9371_RS07285 | -
CPPPGO: Coproporphyrinogen Oxidase (O2 Required) | Coproporphyrinogen III + 2 H+ + O2 => 2 CO2 + 2 H2O + Protoporphyrinogen IX | cytoplasm | 1.3.3.3 | HMPREF9371_RS03550 | -
UPPDC2b: uroporphyrinogen decarboxylase (uroporphyrinogen I) | UroporphyrinogenI + 4 H+ => 4 CO2 + Coproporphyrinogen I | cytoplasm | 4.1.1.37 | HMPREF9371_RS07285 | -

Genes: HMPREF9371_RS03550, HMPREF9371_RS00970, HMPREF9371_RS00300, HMPREF9371_RS09520, HMPREF9371_RS09390, HMPREF9371_RS04945, HMPREF9371_RS07285